Lipoprotein biosynthesis (diacylglyceryl transfer) in Campylobacter devanensis

Class: Protein modification. Proteins placed by automatic annotation (unreviewed entries).

Member: phosphatidylglycerol--prolipoprotein diacylglyceryl transferase (EC 2.5.1.145). Genes: lgt (CIGN_1211, A0A1X9ST89)
  L-cysteinyl-[prolipoprotein] + a 1,2-diacyl-sn-glycero-3-phospho-(1'-sn-glycerol) = an S-1,2-diacyl-sn-glyceryl-L-cysteinyl-[prolipoprotein] + sn-glycerol 1-phosphate + H(+) [RHEA:56712]
